Photosynthesis > photophosphorylation > photosystem II > photosynthetic acclimation > non-photochemical quenching (NPQ) > qH-type antenna quenching > NPQ-regulatory protein (ROQH1)
Phyllostachys edulis, MapMan bin assignment (PLAZA 5.0)

Identifier: 1.1.1.5.3.2.3
Parent bin: Photosynthesis > photophosphorylation > photosystem II > photosynthetic acclimation > non-photochemical quenching (NPQ) > qH-type antenna quenching

Genes assigned to this bin (1):
- PH02Gene10419
